A KEGG organism pathway
Organism: Rubrobacter marinus (Prokaryotes > Bacteria > Actinomycetota > Rubrobacter)
Projected from a reference pathway through KEGG orthologs, so not all of it need apply to this organism.

Reaction sequence 1 (genes listed for only part of it)
1) Chorismate <=> Isochorismate (R01717, EC 5.4.4.2). Catalysed by menaquinone-specific isochorismate synthase: GBA65_16925.
2) Isochorismate => 2-Succinyl-5-enolpyruvyl-6-hydroxy-3-cyclohexene-1-carboxylate. Isochorismate + 2-Oxoglutarate <=> 2-Succinyl-5-enolpyruvyl-6-hydroxy-3-cyclohexene-1-carboxylate + CO2 (R08165, EC 2.2.1.9). Catalysed by 2-succinyl-5-enolpyruvyl-6-hydroxy-3-cyclohexene-1-carboxylate synthase: menD (GBA65_16930).
3) 2-Succinyl-5-enolpyruvyl-6-hydroxy-3-cyclohexene-1-carboxylate => (1R,6R)-6-Hydroxy-2-succinylcyclohexa-2,4-diene-1-carboxylate. 2-Succinyl-5-enolpyruvyl-6-hydroxy-3-cyclohexene-1-carboxylate <=> (1R,6R)-6-Hydroxy-2-succinylcyclohexa-2,4-diene-1-carboxylate + Pyruvate (R08166, EC 4.2.99.20). Catalysed by 2-succinyl-6-hydroxy-2,4-cyclohexadiene-1-carboxylate synthase: menH (GBA65_16935).
4) (1R,6R)-6-Hydroxy-2-succinylcyclohexa-2,4-diene-1-carboxylate => 2-Succinylbenzoate. 2-Succinylbenzoate + H2O <=> (1R,6R)-6-Hydroxy-2-succinylcyclohexa-2,4-diene-1-carboxylate (R04031, EC 4.2.1.113). Catalysed by o-succinylbenzoate synthase: menC (GBA65_16945).
5) 2-Succinylbenzoate => 2-Succinylbenzoyl-CoA. ATP + 2-Succinylbenzoate + CoA <=> AMP + Diphosphate + 2-Succinylbenzoyl-CoA (R04030, EC 6.2.1.26). Catalysed by o-succinylbenzoate---CoA ligase: menE (GBA65_16950).
6) 2-Succinylbenzoyl-CoA <=> 1,4-Dihydroxy-2-naphthoyl-CoA. 2-Succinylbenzoyl-CoA <=> 1,4-Dihydroxy-2-naphthoyl-CoA + H2O (R07263, EC 4.1.3.36). Catalysed by naphthoate synthase: menB (GBA65_16940).
7) 1,4-Dihydroxy-2-naphthoyl-CoA => 1,4-Dihydroxy-2-naphthoate. Reaction R07262. No gene is listed for this step.
8) 1,4-Dihydroxy-2-naphthoate + all-trans-Polyprenyl diphosphate => Demethylmenaquinol. all-trans-Polyprenyl diphosphate + 1,4-Dihydroxy-2-naphthoate <=> Demethylmenaquinol + Diphosphate + CO2 (R10757, EC 2.5.1.74). Catalysed by 1,4-dihydroxy-2-naphthoate polyprenyltransferase: GBA65_16955.
9) Demethylmenaquinol => Menaquinol. Demethylmenaquinol + S-Adenosyl-L-methionine <=> Menaquinol + S-Adenosyl-L-homocysteine (R09736, EC 2.1.1.163). Catalysed by demethylmenaquinone methyltransferase / 2-methoxy-6-polyprenyl-1,4-benzoquinol methylase: GBA65_06800.

Further reactions
- 2-Methoxy-6-all-trans-polyprenyl-1,4-benzoquinol => 5-Methoxy-2-methyl-3-(all-trans-polyprenyl)benzene-1,4-diol. S-Adenosyl-L-methionine + 2-Methoxy-6-all-trans-polyprenyl-1,4-benzoquinol <=> S-Adenosyl-L-homocysteine + 5-Methoxy-2-methyl-3-(all-trans-polyprenyl)benzene-1,4-diol (R09737, EC 2.1.1.201). Catalysed by demethylmenaquinone methyltransferase / 2-methoxy-6-polyprenyl-1,4-benzoquinol methylase: GBA65_06800.
- Chorismate => 3-[(1-Carboxyvinyl)oxy]benzoate. Chorismate <=> 3-[(1-Carboxyvinyl)oxy]benzoate + H2O (R10666, EC 4.2.1.151). Catalysed by chorismate dehydratase: GBA65_06810.
- 6-Amino-6-deoxyfutalosine => Futalosine. 6-Amino-6-deoxyfutalosine + H2O <=> Futalosine + Ammonia (R10695, EC 3.5.4.40). Catalysed by aminodeoxyfutalosine deaminase: GBA65_06815.
- Phylloquinone => Phylloquinol. Phylloquinone + NADH + H+ <=> Phylloquinol + NAD+ (R03816, EC 1.6.5.2). Catalysed by NAD(P)H dehydrogenase (quinone): wrbA (GBA65_13220); NAD(P)H dehydrogenase (quinone): GBA65_15355.
- Menaquinone => Menaquinol. Menaquinone + H+ + NADH <=> Menaquinol + NAD+ (R02964, EC 1.6.5.2). Catalysed by NAD(P)H dehydrogenase (quinone): wrbA; NAD(P)H dehydrogenase (quinone): GBA65_15355.
- 2-Polyprenyl-6-methoxy-1,4-benzoquinone + S-Adenosyl-L-methionine <=> 2-Polyprenyl-3-methyl-6-methoxy-1,4-benzoquinone + S-Adenosyl-L-homocysteine (R08774). Catalysed by demethylmenaquinone methyltransferase / 2-methoxy-6-polyprenyl-1,4-benzoquinol methylase: GBA65_06800.

This pathway is Ubiquinone and other terpenoid-quinone biosynthesis - Rubrobacter marinus.
KEGG pathway rmar00130
Class: Metabolism > Metabolism of cofactors and vitamins
